Cellular respiration > glycolysis > cytosolic glycolysis > enolase
Brassica napus, MapMan bin assignment (PLAZA 5.0)

Identifier: 2.1.1.7
Parent bin: Cellular respiration > glycolysis > cytosolic glycolysis

Genes assigned to this bin (2):
- C04p21280
- A05p15840
